Organism: Bacteroides reticulotermitis. Proteins placed by automatic annotation (unreviewed entries).

Sub-pathway: isocitrate from oxaloacetate
Step 1 of 2: citrate synthase (unknown stereospecificity) (EC 2.3.3.16); citrate (Si)-synthase (EC 2.3.3.1). Genes: GGR06_000141 (A0A840D1K5)
  oxaloacetate + acetyl-CoA + H2O = citrate + CoA + H(+) [RHEA:16845]
Step 2 of 2: aconitate hydratase (EC 4.2.1.3). Genes: GGR06_000143 (A0A840CY79)
  citrate = D-threo-isocitrate [RHEA:10336]

Sub-pathway: succinate from succinyl-CoA (ligase route)
Step 1 of 1: succinate--CoA ligase (ADP-forming) (EC 6.2.1.5); succinate--CoA ligase (GDP-forming) (EC 6.2.1.4). Genes: sucD (GGR06_000877, A0A840CT94), sucC (GGR06_000878, A0A840CW87)
  succinate + ATP + CoA = succinyl-CoA + ADP + phosphate [RHEA:17661]
  GTP + succinate + CoA = succinyl-CoA + GDP + phosphate [RHEA:22120]

Pathway: tricarboxylic acid cycle (carbohydrate metabolism) in Bacteroides reticulotermitis.
